# Ribosome - Dyella thiooxydans
KEGG pathway dtx03010
Organism: Dyella thiooxydans (Prokaryotes > Bacteria > other Gammaproteobacteria > Dyella)
Projected from a reference pathway through KEGG orthologs, so not all of it need apply to this organism.
Class: Genetic Information Processing > Translation

Genes
* ATSB10_r00010: 16S ribosomal RNA [K01977]
* ATSB10_r00040: 16S ribosomal RNA [K01977]
* ATSB10_r00020: 23S ribosomal RNA [K01980]
* ATSB10_r00050: 23S ribosomal RNA [K01980]
* ATSB10_r00030: 5S ribosomal RNA [K01985]
* ATSB10_r00060: 5S ribosomal RNA [K01985]
* ATSB10_11220: 30S ribosomal protein S1 [K02945]
* ATSB10_18670: 30S ribosomal protein S2 [K02967]
* ATSB10_19280: 30S ribosomal protein S3 [K02982]
* ATSB10_19110: 30S ribosomal protein S4 [K02986]
* ATSB10_19170: 30S ribosomal protein S5 [K02988]
* ATSB10_16710: 30S ribosomal protein S6 [K02990]
* ATSB10_19380: 30S ribosomal protein S7 [K02992]
* ATSB10_19200: 30S ribosomal protein S8 [K02994]
* ATSB10_24330: 30S ribosomal protein S9 [K02996]
* ATSB10_19350: 30S ribosomal protein S10 [K02946]
* ATSB10_19120: 30S ribosomal protein S11 [K02948]
* ATSB10_19390: 30S ribosomal protein S12 [K02950]
* ATSB10_19130: 30S ribosomal protein S13 [K02952]
* ATSB10_19210: 30S ribosomal protein S14 [K02954]
* ATSB10_05930: 30S ribosomal protein S15 [K02956]
* ATSB10_16620: 30S ribosomal protein S16 [K02959]
* ATSB10_19250: 30S ribosomal protein S17 [K02961]
* ATSB10_16700: 30S ribosomal protein S18 [K02963]
* ATSB10_19300: 30S ribosomal protein S19 [K02965]
* ATSB10_12110: 30S ribosomal protein S20 [K02968]
* ATSB10_25600: 30S ribosomal protein S21 [K02970]
* ATSB10_03510: hypothetical protein [K19033]
* ATSB10_19440: 50S ribosomal protein L1 [K02863]
* ATSB10_19310: 50S ribosomal protein L2 [K02886]
* ATSB10_19340: 50S ribosomal protein L3 [K02906]
* ATSB10_19330: 50S ribosomal protein L4 [K02926]
* ATSB10_19220: 50S ribosomal protein L5 [K02931]
* ATSB10_19190: 50S ribosomal protein L6 [K02933]
* ATSB10_16690: 50S ribosomal protein L9 [K02939]
* ATSB10_19430: 50S ribosomal protein L10 [K02864]
* ATSB10_19450: 50S ribosomal protein L11 [K02867]
* ATSB10_19420: 50S ribosomal protein L7/L12 [K02935]
* ATSB10_24340: 50S ribosomal protein L13 [K02871]
* ATSB10_19240: 50S ribosomal protein L14 [K02874]
* ATSB10_19150: 50S ribosomal protein L15 [K02876]
* ATSB10_19270: 50S ribosomal protein L16 [K02878]
* ATSB10_19090: 50S ribosomal protein L17 [K02879]
* ATSB10_19180: 50S ribosomal protein L18 [K02881]
* ATSB10_16590: 50S ribosomal protein L19 [K02884]
* ATSB10_20450: 50S ribosomal protein L20 [K02887]
* ATSB10_12160: 50S ribosomal protein L21 [K02888]
* ATSB10_19290: 50S ribosomal protein L22 [K02890]
* ATSB10_19320: 50S ribosomal protein L23 [K02892]
* ATSB10_19230: 50S ribosomal protein L24 [K02895]
* ATSB10_19540: 50S ribosomal protein L25 [K02897]
* ATSB10_12150: 50S ribosomal protein L27 [K02899]
* ATSB10_26130: 50S ribosomal protein L28 [K02902]
* ATSB10_19260: 50S ribosomal protein L29 [K02904]
* ATSB10_19160: 50S ribosomal protein L30 [K02907]
* ATSB10_24000: 50S ribosomal protein L31 [K02909]
* ATSB10_05590: 50S ribosomal protein L32 [K02911]
* ATSB10_26140: 50S ribosomal protein L33 [K02913]
* ATSB10_29290: 50S ribosomal protein L34 [K02914]
* ATSB10_20460: 50S ribosomal protein L35 [K02916]
* ATSB10_11270: 50S ribosomal protein L36 [K02919]
